Acetylcholine Neurotransmitter Release Cycle

Organism: Caenorhabditis elegans
Source: Reactome R-CEL-264642; GO: neurotransmitter transport (GO:0006836)

Inferred computationally, by protein orthology, from the curated human pathway; names of forms and residue numbers follow that pathway's proteins.

Evidence (PubMed): 18029057

Part of: Neurotransmitter release cycle

Steps in order:

Step 1: Sodium- and chloride-dependent choline transport by CHT
Equation: Na+ [extracellular region] + Cl- [extracellular region] + Cho [extracellular region] -> Cl- [cytosol] + Cho [cytosol] + Na+ [cytosol]
Catalysed by: cho-1 [plasma membrane], choline transmembrane transporter activity
Where:
  Cho = choline
Evidence (PubMed): 11068039, 11027560
Leads to: step 2

Step 2: Synthesis of o-acetylcholine
Equation: Ac-CoA + Cho -> CoA-SH + AcCho
Compartment: cytosol
Catalysed by: CHAT (cha-1), choline O-acetyltransferase activity (EC 2.3.1.6)
Where:
  Ac-CoA = acetyl-CoA(4-)
  CoA-SH = coenzyme A(4-)
  AcCho = acetylcholine
Evidence (PubMed): 1339386
Follows, from another pathway: CTL1-5 can mediate the uptake of choline (in SLC-mediated bile acid transport); PC is hydrolyzed to PA and choline by PLD1/2 (in Synthesis of PA)
Leads to: step 3

Step 3: Loading of acetylcholine in synaptic vesicles
Equation: AcCho [cytosol] + 2 H+ [clathrin-sculpted acetylcholine transport vesicle lumen] + Empty Acetylcholine Synaptic Vesicle [cytosol] -> 2 H+ [cytosol] + Acetylcholine Loaded Synaptic Vesicle [cytosol]
Catalysed by: unc-17 [clathrin-sculpted acetylcholine transport vesicle membrane], acetylcholine transmembrane transporter activity
Where:
  Empty Acetylcholine Synaptic Vesicle = complex of unc-17, Homologues of VAMP2, RAB3A (rab-3), SYT1 (snt-1)
  Homologues of VAMP2 = any of snb-7, snb-1, snb-5, snb-2, snb-6
  Acetylcholine Loaded Synaptic Vesicle = complex of unc-17, Homologues of VAMP2, acetylcholine, RAB3A (rab-3), SYT1 (snt-1)
Evidence (PubMed): 8071310
Leads to: step 4

Step 4: Acetylcholine synaptic vesicle docking and priming
Equation: RIMS1:UNC13B:BZRAP1:Alpha-liprin [plasma membrane] + unc-18(1-594) [cytosol] + Acetylcholine Loaded Synaptic Vesicle [cytosol] + Homologues of SNAP25 [plasma membrane] + unc-64(1-288) [plasma membrane] + cpx-1 [cytosol] -> Docked acetylcholine loaded Synaptic Vesicle [plasma membrane]
Catalysed by: Acetylcholine Loaded Synaptic Vesicle [cytosol], SNARE binding
Where:
  RIMS1:UNC13B:BZRAP1:Alpha-liprin = complex of syd-2, RIMS1 (unc-10), UNC13B (unc-13), rimb-1
  Homologues of SNAP25 = any of ric-4 {S-palmitoyl-L-cysteine at 85, S-palmitoyl-L-cysteine at 88, S-palmitoyl-L-cysteine at 90, S-palmitoyl-L-cysteine at 92}, aex-4
  aex-4: with S-palmitoyl-L-cysteine at 85, S-palmitoyl-L-cysteine at 88, S-palmitoyl-L-cysteine at 90, S-palmitoyl-L-cysteine at 92
  Docked acetylcholine loaded Synaptic Vesicle = complex of RIMS1:UNC13B:BZRAP1:Alpha-liprin, unc-18(1-594), Acetylcholine Loaded Synaptic Vesicle, Homologues of SNAP25, unc-64(1-288), cpx-1
Evidence (PubMed): 17989281, 15935055, 10440375, 9701566, 17301226
Follows, from another pathway: L-Glutamate loading of synaptic vesicle (in Glutamate Neurotransmitter Release Cycle)
Leads to: step 5

Step 5: Release of acetylcholine at the synapse
Equation: Docked acetylcholine loaded Synaptic Vesicle [plasma membrane] -> RIMS1:UNC13B:BZRAP1:Alpha-liprin [plasma membrane] + SNARE complex [plasma membrane] + unc-18(1-594) [cytosol] + RAB3A (rab-3) [plasma membrane] + unc-17 [plasma membrane] + AcCho [extracellular region] + cpx-1 [cytosol] + SYT1 (snt-1) [plasma membrane]
Catalysed by: Docked acetylcholine loaded Synaptic Vesicle [plasma membrane], SNARE binding
Where:
  SNARE complex = complex of Homologues of VAMP2, Homologues of SNAP25, unc-64(1-288)
Evidence (PubMed): 17891149, 12519779, 17478680, 16990140
Follows, from another pathway: Ca2+ influx through voltage gated Ca2+ channels (in Presynaptic depolarization and calcium channel opening)

Participating genes (19): aex-4, cha-1, cho-1, cpx-1, rab-3, ric-4, rimb-1, snb-1, snb-2, snb-5, snb-6, snb-7, snt-1, syd-2, unc-10, unc-13, unc-17, unc-18, unc-64